XMP biosynthesis via de novo pathway in Defluviicoccus vanus

Class: Purine metabolism. Proteins placed by automatic annotation (unreviewed entries).

Sub-pathway: XMP from IMP
Step 1 of 1: IMP dehydrogenase (EC 1.1.1.205). Genes: guaB (HQ394_12755, A0A7H1N2V9)
  IMP + NAD(+) + H2O = XMP + NADH + H(+) [RHEA:11708]
